Organism: Setaria viridis

Inferred computationally, by protein orthology, from the curated rice pathway; names of forms and residue numbers follow that pathway's proteins.

Steps, following the curated links (steps without a link are placed after those that make their inputs):

(1) UDP-N-acetylmuramoylalanine--D-glutamate ligase
UDP-N-acetylmuramoyl-L-alanine + D-Glu + ATP -> UDP-N-acetylmuramoyl-L-alanyl-D-glutamate + Pi + ADP
Location: cytosol
Catalyst: LOC117837334, UDP-N-acetylmuramoylalanine-D-glutamate ligase activity (EC 6.3.2.9)
Where:
  D-Glu = D-glutamic acid
  UDP-N-acetylmuramoyl-L-alanyl-D-glutamate = UDP-N-acetylmuramoyl-L-alanyl-D-glutamic acid
Leads to: step 2

(2) UDP-N-acetylmuramoylalanyl-D-glutamate--2,6-diaminopimelate ligase
UDP-N-acetylmuramoyl-L-alanyl-D-glutamate + meso-diaminopimelate + ATP -> UDP-N-acetylmuramoyl-L-alanyl-D-glutamyl-meso-2,6-diaminoheptanedioate + Pi + ADP
Location: cytosol
Catalyst: LOC117837334, UDP-N-acetylmuramoylalanine-D-glutamate ligase activity (EC 6.3.2.9)
Where:
  meso-diaminopimelate = meso-2,6-diaminopimelic acid
  UDP-N-acetylmuramoyl-L-alanyl-D-glutamyl-meso-2,6-diaminoheptanedioate = UDP-N-acetylmuramoyl-L-alanyl-D-gamma-glutamyl-meso-2,6-diaminoheptanedioic acid
Leads to: step 4

(3) D-alanine--D-alanine ligase
2 D-Ala [cytosol] + ATP [cytosol] -> D-alanyl-D-alanine [cytoplasm] + Pi [cytosol] + ADP [cytosol]
Catalyst: D-alanine--D-alanine ligase [cytosol], D-alanine-D-alanine ligase activity (EC 6.3.2.4)
Where:
  D-Ala = D-alanine
  D-alanine--D-alanine ligase = any of LOC117857790, LOC117845213
Leads to: step 4

(4) UDP-N-acetylmuramoylalanyl-D-glutamyl-2,6-diaminopimelate--D-alanyl- D-alanine ligase
UDP-N-acetylmuramoyl-L-alanyl-D-glutamyl-meso-2,6-diaminoheptanedioate [cytosol] + D-alanyl-D-alanine [cytoplasm] + ATP [cytosol] -> a UDP-N-acetylmuramoyl-pentapeptide [cytosol] + Pi [cytosol] + ADP [cytosol]
Catalyst: LOC117837334 [cytosol], UDP-N-acetylmuramoylalanine-D-glutamate ligase activity (EC 6.3.2.9)

(5) UDP-N-acetylglucosamine 1-carboxyvinyltransferase
UDP-GlcNAc + PEP -> UDP-GlcNAc-enolpyruvate + Pi
Location: cytosol
Catalyst: LOC117850982, UDP-N-acetylglucosamine 1-carboxyvinyltransferase activity (EC 2.5.1.7)
Where:
  UDP-GlcNAc = UDP-N-acetyl-alpha-D-glucosamine(2-)
  PEP = phosphonatoenolpyruvate
  UDP-GlcNAc-enolpyruvate = UDP-N-acetyl-3-O-(1-carboxyvinyl)-D-glucosamine

Participating genes (4): LOC117837334, LOC117845213, LOC117850982, LOC117857790

These steps make up the pathway: Peptidoglycan biosynthesis I
Plant Reactome R-SVI-1119436

Part of: Carbohydrate metabolism